MapMan bin: Carbohydrate metabolism > starch metabolism > biosynthesis > starch synthase activities > granule-bound starch (amylose) synthase
Species: Beta vulgaris subsp. vulgaris
Database: MapMan bin assignment (MapMan store resource 534)
Identifier: 3.2.2.4.6
Parent bin: Carbohydrate metabolism > starch metabolism > biosynthesis > starch synthase activities

Genes assigned to this bin (2):
- bv_000130_xgwe
- bv5_104250_hkdf
